Organism: [Bacteroides] pectinophilus ATCC 43243
Category: Metabolite Pathway / Metabolic
Propagated by homology from SMP0002112

Summary
L-lyxose is a sugar and a monosaccharide containing five carbon atoms and aldehyde group. Wild-type E.coli can't utilize L-lyxose as its source of carbon and energy. In mutated E.coli, it can metabolize l-lyxose through utilization of enzymes of the rhamnose, arabinose and 2,3-diketo-L-gulonate systems. β-L-lyxopyranose enter cell by L-rhamnose-proton symporter, then convert to l-xylulose by L-rhamnose isomerase. L-xylulose is further metabolized to L-xylulose-5-phosphate with energy ATP. Putative L-ribulose-5-phosphate 3-epimerase can convert L-xylulose -5-phosphate to L-ribulose 5-phosphate, and L-ribulose 5-phosphate 4-epimerase can catalyze L-ribulose 5-phosphate to xylulose 5-phosphate for further pentose phosphate.

Proteins
Xylulose kinase

Genes in the diagram
BACPEC_02649, BACPEC_01183, xylB, BACPEC_02143, BACPEC_00287

Compounds and other labels in the diagram
Adenosine diphosphate; Adenosine triphosphate; Hydrogen Ion;  L-ribulose 5-phosphate; L-xylulose; L-xylulose -5-phosphate; Phosphate; Protein; Xylulose 5-phosphate; β-L-lyxopyranose

Pathway: L-Lyxose Degradation (SMP0533089)